Clusters of the STRING functional association network
Organism: Wallemia ichthyophaga EXF-994

Mixed, incl. DNA catabolic process, and Testosterone dehydrogenase [NAD(P)] activity: J056_002362, J056_002788, J056_002745, J056_004411, J056_003871, J056_004402, J056_004347, J056_002194
Mixed, incl. Water channel activity, and deSUMOylase activity: J056_002794, J056_002467, J056_001241, J056_001105, J056_000702, J056_000797, J056_004715, J056_004775, J056_004118, J056_004012, J056_002212, J056_000419, J056_000160, J056_003463, J056_000355, J056_000150
Cleavage in ITS2 between 5.8S rRNA and LSU-rRNA of tricistronic rRNA transcript (SSU-rRNA, 5.8S rRNA, LSU-rRNA), and deSUMOylase activity: J056_001241, J056_004775, J056_004012, J056_000419, J056_000150
Water channel activity, and deSUMOylase activity: J056_002467, J056_001105, J056_000797, J056_004715, J056_004118, J056_003463
GTP hydrolysis and joining of the 60S ribosomal subunit: J056_002848, J056_002615, J056_002625, J056_002665, J056_002440, RPS1, J056_001795, J056_001420, J056_001426, J056_001192, J056_001237, J056_000903, J056_000655, J056_000682, J056_000796, J056_000449, J056_000448, J056_000548, J056_000550, J056_004740, J056_004806, J056_004811, J056_004807, J056_004404, J056_004513, J056_004481, J056_004144, J056_004131, J056_002410, J056_001763, J056_003824, J056_004005, J056_003624, J056_000944, J056_000654, J056_003316, J056_003269, J056_003409, J056_000601, J056_003074, J056_003837, J056_003022, J056_003042, J056_003982, J056_004002, J056_002246, RPS0, J056_000414, J056_000184, J056_000028, J056_000174, J056_003363, J056_002983, J056_002274, J056_002299, J056_000090
Spliceosomal snRNP complex, and K Homology domain, type 1 superfamily: J056_002469, J056_001883, J056_001651, J056_001569, J056_001546, J056_001586, J056_001379, J056_001413, J056_001251, J056_001050, J056_001079, J056_001104, J056_000450, J056_000547, J056_004842, J056_002667, J056_004124, J056_004329, J056_003964, J056_003988, J056_004049, J056_003593, J056_001342, J056_001452, J056_001092, J056_003311, J056_003335, J056_003355, J056_003389, J056_004447, J056_004172, J056_002985, J056_002065, J056_002148, J056_000331, J056_000213, J056_000359, J056_000149, J056_000350
Spliceosomal snRNP complex: J056_002469, J056_001883, J056_001651, J056_001569, J056_001586, J056_001379, J056_001413, J056_001251, J056_001050, J056_000450, J056_000547, J056_004842, J056_002667, J056_003964, J056_003988, J056_004049, J056_003593, J056_001452, J056_001092, J056_003311, J056_003335, J056_003355, J056_003389, J056_004447, J056_004172, J056_002985, J056_002065, J056_002148, J056_000331, J056_000213, J056_000359, J056_000149, J056_000350
Spliceosomal snRNP complex: J056_002469, J056_001569, J056_001586, J056_001379, J056_001413, J056_001251, J056_001050, J056_000450, J056_000547, J056_002667, J056_003988, J056_004049, J056_003593, J056_001452, J056_001092, J056_003311, J056_003335, J056_003389, J056_004172, J056_002985, J056_002065, J056_002148, J056_000331, J056_000213, J056_000359, J056_000149, J056_000350
U2 snRNP, and U1 snRNA binding: J056_002469, J056_001569, J056_001586, J056_001379, J056_001251, J056_001050, J056_000547, J056_001092, J056_003311, J056_003389, J056_004172, J056_002065, J056_002148, J056_000331, J056_000213, J056_000359
GTP hydrolysis and joining of the 60S ribosomal subunit: J056_002615, J056_002625, J056_002665, J056_002440, RPS1, J056_001420, J056_001426, J056_001237, J056_000903, J056_000449, J056_000448, J056_000548, J056_000550, J056_004806, J056_004807, J056_004513, J056_004144, J056_001763, J056_003824, J056_003624, J056_000944, J056_003269, J056_003074, J056_003837, J056_003042, J056_003982, J056_004002, RPS0, J056_000184, J056_003363, J056_002274, J056_002299
SLBP independent Processing of Histone Pre-mRNAs, and Like-Sm (LSM) domain containing protein, LSm4/SmD1/SmD3: J056_001586, J056_001379, J056_004172, J056_002148, J056_000331, J056_000359
U2 snRNP: J056_002469, J056_001569, J056_001050, J056_000547, J056_001092, J056_003389
Cytosolic small ribosomal subunit, and GTP hydrolysis and joining of the 60S ribosomal subunit: J056_002615, J056_002665, J056_002440, RPS1, J056_001420, J056_001426, J056_000903, J056_000449, J056_000448, J056_000548, J056_000550, J056_004806, J056_004807, J056_004144, J056_001763, J056_003269, J056_003074, J056_003837, J056_003042, J056_003982, RPS0, J056_000184, J056_002274
U4/U6 x U5 tri-snRNP complex: J056_001413, J056_000450, J056_002667, J056_003988, J056_004049, J056_003593, J056_001452, J056_003335, J056_002985, J056_000149, J056_000350
U5 snRNP, and Pre-mRNA-splicing factor Syf1-like: J056_000450, J056_004049, J056_003593, J056_001452, J056_002985, J056_000149
Mixed, incl. U2 snRNP binding, and Matrin/U1-C, C2H2-type zinc finger: J056_001883, J056_001651, J056_003964, J056_003355, J056_004447
Mixed, incl. Tudor domain, and Alternative mRNA splicing, via spliceosome: J056_001079, J056_001104, J056_004124, J056_004329, J056_001342
Spliceosomal complex: J056_002738, J056_002378, J056_002361, J056_002344, J056_001498, J056_001719, J056_001598, J056_001556, J056_001581, J056_001278, J056_001234, J056_001071, J056_003220, J056_004691, J056_004164, J056_004225, J056_003909, J056_001280, J056_000824, J056_000704, J056_000431, J056_003525, J056_004668, J056_004833, J056_002911, J056_002899, J056_002031, J056_002303, J056_002318, J056_000164, J056_000170, J056_000236, J056_003058, J056_000361
Prp19 complex, and Spliceosomal complex: J056_002738, J056_002378, J056_002361, J056_002344, J056_001719, J056_001556, J056_001581, J056_001278, J056_001234, J056_001071, J056_003220, J056_004691, J056_004225, J056_003909, J056_000824, J056_003525, J056_004668, J056_004833, J056_002911, J056_002899, J056_002031, J056_002303, J056_002318, J056_000164, J056_000170, J056_000236, J056_003058, J056_000361
Prp19 complex, and Generation of catalytic spliceosome for second transesterification step: J056_002738, J056_002378, J056_002361, J056_002344, J056_001719, J056_001581, J056_001278, J056_001234, J056_004691, J056_004225, J056_000824, J056_004668, J056_004833, J056_002911, J056_002899, J056_002303, J056_002318, J056_000236, J056_003058
U2-type catalytic step 2 spliceosome, and Prp19 complex: J056_002738, J056_002378, J056_002361, J056_001581, J056_001234, J056_004691, J056_000824, J056_004668, J056_004833, J056_002911, J056_002303, J056_002318, J056_000236
Prp19 complex, and Transcriptional activity of SMAD2/SMAD3:SMAD4 heterotrimer: J056_002738, J056_002361, J056_001581, J056_001234, J056_004668, J056_002911, J056_002318
Prp19 complex: J056_002344, J056_001719, J056_001278, J056_004225, J056_002899
Mixed, incl. RES complex, and snoRNA splicing: J056_001556, J056_001071, J056_003220, J056_003525, J056_000164, J056_000361
Cyclophilin-type peptidyl-prolyl cis-trans isomerase, cyclophilin A-like, and mRNA 3-splice site recognition: J056_001498, J056_001598, J056_004164, J056_001280, J056_000704
Mixed, incl. FF domain, and Zinc finger, double-stranded RNA binding: J056_001399, J056_001068, J056_003986, J056_004182, J056_000309
Nuclear cap binding complex, and mRNA splice site selection: J056_002810, J056_001781, J056_001321, J056_000755, J056_001122, J056_004778
DEx/H-box helicases activate type I IFN and inflammatory cytokines production, and U2-type post-mRNA release spliceosomal complex: J056_002549, J056_001917, J056_000636, J056_002132, J056_002018, J056_002149
Mixed, incl. Negative regulation of kinase activity, and Apoptotic process: J056_002634, J056_001648, J056_001130, J056_004776, J056_002431, J056_004193
RNA Polymerase II Transcription Termination, and Nuclear-transcribed mRNA catabolic process, nonsense-mediated decay: J056_002687, J056_001789, J056_001681, J056_000555, J056_004657, J056_004830, J056_004849, J056_004439, J056_004601, J056_003846, J056_001240, J056_000561, J056_004112, J056_004122, J056_003011, J056_003867, J056_002275, J056_000025, J056_000409, J056_000203, J056_000259, J056_000317, J056_003473, J056_002084, J056_002204
Transcription export complex, and U2AF complex: J056_002687, J056_001789, J056_001681, J056_000555, J056_004657, J056_001240, J056_000561, J056_004112, J056_004122, J056_003011, J056_003867, J056_000409, J056_000203, J056_003473, J056_002204
Transcription export complex, and Antibiotic biosynthesis monooxygenase: J056_001681, J056_004657, J056_000561, J056_004112, J056_004122, J056_003011, J056_003867, J056_000409, J056_003473, J056_002204
THO complex: J056_001681, J056_003011, J056_003867, J056_000409, J056_002204
Nuclear-transcribed mRNA catabolic process, nonsense-mediated decay, and Est1/Ebs1-like: J056_004830, J056_004849, J056_004439, J056_004601, J056_003846, J056_002275, J056_000025, J056_000259, J056_000317, J056_002084
Mixed, incl. DNA2/NAM7-like helicase, and Exon-exon junction complex: J056_004830, J056_004849, J056_004601, J056_002275, J056_000025
Mixed, incl. RNA recognition motif, and Protein of unknown function DUF604: J056_002752, J056_002673, J056_002631, J056_001508, J056_001354, J056_001301, J056_000514, J056_004662, J056_004535, J056_004536, J056_004286, J056_003724, J056_003794, J056_000451, J056_003277, J056_003106, J056_003107, J056_001990, J056_000246, J056_000304, J056_002890
Mixed, incl. Protein of unknown function (DUF4038), and poly(A) binding: J056_002752, J056_002673, J056_002631, J056_001354, J056_004662, J056_004535, J056_004536, J056_004286, J056_000451, J056_003277, J056_001990, J056_002890
Mixed, incl. Positive regulation of mRNA splicing, via spliceosome, and Regulation of mRNA stability involved in response to stress: J056_002752, J056_002631, J056_004662, J056_000451, J056_001990
Mixed, incl. Protein of unknown function DUF604, and Complex1_LYR-like: J056_001301, J056_000514, J056_003724, J056_003794, J056_003106, J056_003107
Mixed, incl. Ribonucleoprotein granule, and NUDIX domain: J056_003175, LSM1, J056_002731, J056_002826, J056_002658, J056_002427, J056_002442, J056_002366, J056_002329, J056_001913, J056_001801, J056_001624, J056_001528, J056_001425, J056_001288, J056_001005, J056_001143, J056_001160, J056_000906, J056_000666, J056_000783, J056_000488, J056_000565, J056_000607, J056_003200, J056_004655, J056_004644, PAN2, J056_004630, PAN3, J056_004266, J056_001748, J056_003844, J056_001843, J056_001620, J056_004069, J056_003640, J056_001337, J056_003693, J056_001037, J056_001052, J056_000709, J056_003490, J056_003045, J056_003852, J056_002902, J056_001967, J056_004007, J056_002230, J056_002277, J056_002183, J056_002308, J056_000423, J056_000056, J056_000295, J056_003528, J056_000002, J056_000200
